# Protein translocation > chloroplast > inner envelope TIC translocation system > TIC-20 complex

Organism: Utricularia gibba
Source: MapMan bin assignment (PLAZA 5.0)

Protein translocation > chloroplast > inner envelope TIC translocation system > TIC-20 complex > component Tic20-I/IV (1):
unitig_736.g22368

Protein translocation > chloroplast > inner envelope TIC translocation system > TIC-20 complex > component Tic100 (1):
- unitig_747.g21960

Protein translocation > chloroplast > inner envelope TIC translocation system > TIC-20 complex > component Tic56 (1):
unitig_26.g9345

Identifier: 23.1.3.1
Parent bin: Protein translocation > chloroplast > inner envelope TIC translocation system
Child terms with annotated genes: Protein translocation > chloroplast > inner envelope TIC translocation system > TIC-20 complex > component Tic20-I/IV (1); Protein translocation > chloroplast > inner envelope TIC translocation system > TIC-20 complex > component Tic100 (1); Protein translocation > chloroplast > inner envelope TIC translocation system > TIC-20 complex > component Tic56 (1)
